Pyridoxine 5'-phosphate biosynthesis in Molothrus ater

Class: Cofactor biosynthesis. Proteins placed by automatic annotation (unreviewed entries).

Sub-pathway: pyridoxine 5'-phosphate from D-erythrose 4-phosphate
Step 3 of 5: phosphoserine transaminase (EC 2.6.1.52). Genes: Psat1 (MOLATE_R08320, A0A7L3USX2)
  O-phospho-L-serine + 2-oxoglutarate = 3-phosphooxypyruvate + L-glutamate [RHEA:14329]
